Glycine biosynthesis in Ectopseudomonas chengduensis

Class: Amino-acid biosynthesis. Proteins placed by automatic annotation (unreviewed entries).

Sub-pathway: glycine from L-serine
Step 1 of 1: glycine hydroxymethyltransferase (EC 2.1.2.1). Genes: glyA (SAMN05216576_10413, A0A1G6MG71), glyA (SAMN05216576_111107, A0A1G6S9V2), glyA (SAMN05216576_12024, A0A1G6VQ45)
  (6R)-5,10-methylene-5,6,7,8-tetrahydrofolate + glycine + H2O = (6S)-5,6,7,8-tetrahydrofolate + L-serine [RHEA:15481]
